A KEGG organism pathway
Organism: Anomalospiza imberbis (cuckoo-finch) (Eukaryotes > Animals > Birds > Passeriformes)
Genes are placed on KEGG's reference pathway by orthology. The organism may not use every step.
Only part of this genome's gene assignments is listed here.

Reaction sequence 1 (genes listed for only part of it)
1. alpha-D-Glucose => alpha-D-Glucose 6-phosphate. ATP + alpha-D-Glucose <=> ADP + alpha-D-Glucose 6-phosphate (R01786, EC 2.7.1.2). Catalysed by glucokinase: GCK (137463358).
2. alpha-D-Glucose 6-phosphate <=> D-Glucose 1-phosphate. D-Glucose 1-phosphate <=> alpha-D-Glucose 6-phosphate (R00959, EC 5.4.2.2). Catalysed by phosphoglucomutase: PGM1 (137478849).
3. D-Glucose 1-phosphate <=> UDP-glucose. Reaction R00289.

Reaction sequence 2 (genes listed for only part of it)
1. D-Fructose 6-phosphate => D-Glucosamine 6-phosphate. L-Glutamine + D-Fructose 6-phosphate <=> L-Glutamate + D-Glucosamine 6-phosphate (R00768, EC 2.6.1.16). Catalysed by glutamine---fructose-6-phosphate transaminase (isomerizing): GFPT1 (137463348), GFPT2 (137483060).
2. D-Glucosamine 6-phosphate => N-Acetyl-D-glucosamine 6-phosphate. Acetyl-CoA + D-Glucosamine 6-phosphate <=> CoA + N-Acetyl-D-glucosamine 6-phosphate (R02058, EC 2.3.1.4). Catalysed by glucosamine-phosphate N-acetyltransferase: GNPNAT1 (137476546).
3. N-Acetyl-D-glucosamine 6-phosphate <=> N-Acetyl-alpha-D-glucosamine 1-phosphate. Reaction R08193.
4. N-Acetyl-alpha-D-glucosamine 1-phosphate => UDP-N-acetyl-alpha-D-glucosamine. UTP + N-Acetyl-alpha-D-glucosamine 1-phosphate <=> Diphosphate + UDP-N-acetyl-alpha-D-glucosamine (R00416, EC 2.7.7.23). Catalysed by UDP-N-acetylglucosamine/UDP-N-acetylgalactosamine diphosphorylase: UAP1 (137479025), UAP1L1 (137486389).

Further reactions
- N-Acetyl-alpha-D-galactosamine 1-phosphate <=> UDP-N-acetyl-D-galactosamine. UTP + N-Acetyl-alpha-D-galactosamine 1-phosphate <=> Diphosphate + UDP-N-acetyl-D-galactosamine (R10183, EC 2.7.7.83). Catalysed by UDP-N-acetylglucosamine/UDP-N-acetylgalactosamine diphosphorylase: UAP1, UAP1L1.
- UDP-glucose => UDP-glucuronate. UDP-glucose + H2O + 2 NAD+ <=> UDP-glucuronate + 2 NADH + 2 H+ (R00286, EC 1.1.1.22). Catalysed by UDPglucose 6-dehydrogenase: UGDH (137473135).
- D-Mannose 6-phosphate <=> D-Mannose 1-phosphate (R01818, EC 5.4.2.8). Catalysed by phosphomannomutase: PMM1 (137474633), PMM2 (137483540).
- alpha-D-Galactose => alpha-D-Galactose 1-phosphate. ATP + alpha-D-Galactose <=> ADP + alpha-D-Galactose 1-phosphate (R01092, EC 2.7.1.6). Catalysed by galactokinase: GALK1 (137485158).
- UDP-glucose <=> UDP-alpha-D-galactose (R00291, EC 5.1.3.2). Catalysed by UDP-glucose 4-epimerase: GALE (137462468).
- L-Fucose 1-phosphate <=> GDP-L-fucose. GTP + L-Fucose 1-phosphate <=> Diphosphate + GDP-L-fucose (R01951, EC 2.7.7.30). Catalysed by fucose-1-phosphate guanylyltransferase: FPGT (137478875).
- N-Acetyl-D-mannosamine => N-Acetyl-D-mannosamine 6-phosphate. ATP + N-Acetyl-D-mannosamine <=> ADP + N-Acetyl-D-mannosamine 6-phosphate (R02705, EC 2.7.1.60). Catalysed by bifunctional UDP-N-acetylglucosamine 2-epimerase / N-acetylmannosamine kinase: GNE (137464657).
- N-Acetyl-D-glucosamine 6-phosphate => D-Glucosamine 6-phosphate. N-Acetyl-D-glucosamine 6-phosphate + H2O <=> D-Glucosamine 6-phosphate + Acetate (R02059, EC 3.5.1.25). Catalysed by N-acetylglucosamine-6-phosphate deacetylase: AMDHD2 (137483403).
- N-Acetyl-D-galactosamine => N-Acetyl-alpha-D-galactosamine 1-phosphate. N-Acetyl-D-galactosamine + ATP <=> N-Acetyl-alpha-D-galactosamine 1-phosphate + ADP (R08967, EC 2.7.1.157). Catalysed by N-acetylgalactosamine kinase: GALK2 (137481910).

This pathway is Amino sugar and nucleotide sugar metabolism - Anomalospiza imberbis (cuckoo-finch).
KEGG pathway aib00520
Class: Metabolism > Glycan biosynthesis and metabolism

Modules complete in this genome
- UDP-Glc biosynthesis, Glc => UDP-Glc (M00549)
- UDP-Gal biosynthesis, Gal => UDP-Gal (M00554)
- UDP-GlcNAc biosynthesis, GlcNAc => UDP-GlcNAc (M01003)
- GDP-Man biosynthesis, Man => GDP-Man (M01015)
- GDP-Man biosynthesis, Fru-6P => GDP-Man (M01000)
